# Solute transport > carrier-mediated transport > MOP superfamily > MATE family > metal-citrate complex transporter (FRD)

Organism: Ceratophyllum demersum
Source: MapMan bin assignment (PLAZA 5.0)

Genes assigned to this bin (3):
- CDE04G2210
- CDE04G1560
- CDE06G1889

Identifier: 24.2.4.1.3
Parent bin: Solute transport > carrier-mediated transport > MOP superfamily > MATE family
